Organism: Glycine max
Source: MapMan bin assignment (PLAZA 5.0)

Genes assigned to this bin (5):
Glyma.15G250600, LOC100779964, LOC100792508, LOC100796767, LOC100814341

MapMan bin: Photosynthesis > photophosphorylation > photosystem II > assembly > assembly factor (Psb29)
Identifier: 1.1.1.3.10
Parent bin: Photosynthesis > photophosphorylation > photosystem II > assembly
